Pathway: Nitrogen metabolism - Massilia forsythiae
KEGG pathway mfy00910
Organism: Massilia forsythiae (Prokaryotes > Bacteria > Betaproteobacteria > Massilia)
Projected from a reference pathway through KEGG orthologs, so not all of it need apply to this organism.
Only part of this genome's gene assignments is listed here.
Class: Metabolism > Energy metabolism

The biological process of the nitrogen cycle is a complex interplay among different microorganisms catalyzing different reactions, where nitrogen is found in various oxidation states ranging from +5 in nitrate to -3 in ammonia. The core nitrogen cycle involves four reduction pathways and two oxidation pathways. Nitrogen fixation is the process of reducing atmospheric molecular nitrogen to ammonia, a biologically useful reduced form incorporated into amino acids and other vital compounds. The ability of fixing atmospheric nitrogen by the nitrogenase enzyme complex is present in restricted prokaryotes (diazotrophs). The other reduction pathways are assimilatory nitrate reduction and dissimilatory nitrate reduction both for conversion to ammonia, and denitrification. Denitrification is a respiration in which nitrate or nitrite is reduced as a terminal electron acceptor under low oxygen or anoxic conditions, producing gaseous nitrogen compounds (N2, NO and N2O) to the atmosphere. The two oxidation pathways are nitrification and anaerobic ammonium oxidation (anammox). Nitrification is the oxidation of ammonia (NH3) with oxygen into nitrite followed by the oxidation of nitrite into nitrate. The first step is performed by ammonia-oxidizing microorganisms (e.g., Nitrosomonas and Nitrosococcus) and the second step by nitrite-oxidizing microorganisms (e.g., Nitrobacter). Anammox is a biochemical process of oxidizing ammonium (NH4+) into dinitrogen gas (N2) using nitrite as an electron acceptor. It occurs in the anammoxosome, a membrane bound compartment inside the cytoplasm, of anammox bacteria (e.g., Planctomycetes).

Assimilatory nitrate reduction, nitrate => ammonia (module M00531, partly present)
1. Nitrate <=> Nitrite. Nitrite + Acceptor + H2O <=> Nitrate + Reduced acceptor (R00798, EC 1.7.99.-). Catalysed by assimilatory nitrate reductase catalytic subunit: HH212_02990.
2. Nitrite => Ammonia. Ammonia + 3 NAD+ + 2 H2O <=> Nitrite + 3 NADH + 3 H+ (R00787, EC 1.7.1.15, 1.7.1.4). Catalysed by nitrite reductase (NADH) large subunit: nirB (HH212_03005); nitrite reductase (NADH) small subunit: nirD (HH212_03000); nitrite reductase [NAD(P)H] large subunit: HH212_02995. Alternatively: Ammonia + 3 NADP+ + 2 H2O <=> Nitrite + 3 NADPH + 3 H+ (R00789, EC 1.7.1.4). Catalysed by nitrite reductase [NAD(P)H] large subunit: HH212_02995.

Further reactions
  Ammonia => L-Glutamine. ATP + L-Glutamate + Ammonia <=> ADP + Orthophosphate + L-Glutamine (R00253, EC 6.3.1.2). Catalysed by glutamine synthetase: glnA (HH212_02755), HH212_10570, HH212_10595.
  L-Glutamate <=> Ammonia. L-Glutamate + NAD+ + H2O <=> 2-Oxoglutarate + Ammonia + NADH + H+ (R00243, EC 1.4.1.2). Catalysed by glutamate dehydrogenase: HH212_09995.
  L-Glutamate <=> Ammonia. L-Glutamate + NADP+ + H2O <=> 2-Oxoglutarate + Ammonia + NADPH + H+ (R00248, EC 1.4.1.13). Catalysed by glutamate synthase (NADPH) large chain: HH212_08750; glutamate synthase (NADPH) small chain: HH212_08755.
  L-Glutamine => L-Glutamate. 2 L-Glutamate + NADP+ <=> L-Glutamine + 2-Oxoglutarate + NADPH + H+ (R00114, EC 1.4.1.13). Catalysed by glutamate synthase (NADPH) large chain: HH212_08750; glutamate synthase (NADPH) small chain: HH212_08755.
  CO2 => HCO3-. HCO3- + H+ <=> CO2 + H2O (R10092, EC 4.2.1.1). Catalysed by carbonic anhydrase: HH212_01035, can (HH212_10545); carbonic anhydrase: HH212_11945.
  HCO3- + Cyanate => Carbamate. Cyanate + H+ + HCO3- <=> CO2 + Carbamate (R03546, EC 4.2.1.104). Catalysed by cyanate lyase: cynS (HH212_02640).
  2-Nitropropane => Nitrite. Ethylnitronate + Oxygen + Reduced FMN <=> Acetaldehyde + Nitrite + FMN + H2O (R00025, EC 1.13.12.16). Catalysed by nitronate monooxygenase: HH212_00575, HH212_07900, HH212_13905.
